Pathway: Lysine biosynthesis - Helicobacter pylori 26695
KEGG pathway heo00300
Organism: Helicobacter pylori 26695 (Prokaryotes > Bacteria > Campylobacterota > Helicobacter)
Projected from a reference pathway through KEGG orthologs, so not all of it need apply to this organism.
Class: Metabolism > Amino acid metabolism

Lysine biosynthesis, succinyl-DAP pathway, aspartate => lysine (module M00016, partly present)
1. L-Aspartate => 4-Phospho-L-aspartate. ATP + L-Aspartate <=> ADP + 4-Phospho-L-aspartate (R00480, EC 2.7.2.4). Catalysed by aspartate kinase: C694_06345.
2. 4-Phospho-L-aspartate => L-Aspartate 4-semialdehyde. L-Aspartate 4-semialdehyde + Orthophosphate + NADP+ <=> 4-Phospho-L-aspartate + NADPH + H+ (R02291, EC 1.2.1.11). Catalysed by aspartate-semialdehyde dehydrogenase: C694_06155.
3. L-Aspartate 4-semialdehyde => (2S,4S)-4-Hydroxy-2,3,4,5-tetrahydrodipicolinate. L-Aspartate 4-semialdehyde + Pyruvate <=> (2S,4S)-4-Hydroxy-2,3,4,5-tetrahydrodipicolinate + H2O (R10147, EC 4.3.3.7). Catalysed by 4-hydroxy-tetrahydrodipicolinate synthase: C694_05245.
4. (2S,4S)-4-Hydroxy-2,3,4,5-tetrahydrodipicolinate => 2,3,4,5-Tetrahydrodipicolinate. 2,3,4,5-Tetrahydrodipicolinate + NAD+ + H2O <=> (2S,4S)-4-Hydroxy-2,3,4,5-tetrahydrodipicolinate + NADH + H+ (R04198, EC 1.17.1.8). Catalysed by 4-hydroxy-tetrahydrodipicolinate reductase: C694_02620. Alternatively: 2,3,4,5-Tetrahydrodipicolinate + NADP+ + H2O <=> (2S,4S)-4-Hydroxy-2,3,4,5-tetrahydrodipicolinate + NADPH + H+ (R04199, EC 1.17.1.8). Catalysed by 4-hydroxy-tetrahydrodipicolinate reductase: C694_02620.
5. 2,3,4,5-Tetrahydrodipicolinate => N-Succinyl-2-L-amino-6-oxoheptanedioate. Succinyl-CoA + 2,3,4,5-Tetrahydrodipicolinate + H2O <=> CoA + N-Succinyl-2-L-amino-6-oxoheptanedioate (R04365, EC 2.3.1.117). Catalysed by 2,3,4,5-tetrahydropyridine-2,6-dicarboxylate N-succinyltransferase: C694_03240.
6. N-Succinyl-2-L-amino-6-oxoheptanedioate <=> N-Succinyl-LL-2,6-diaminoheptanedioate. Reaction R04475. No gene is listed for this step.
7. N-Succinyl-LL-2,6-diaminoheptanedioate => LL-2,6-Diaminoheptanedioate. N-Succinyl-LL-2,6-diaminoheptanedioate + H2O <=> Succinate + LL-2,6-Diaminoheptanedioate (R02734, EC 3.5.1.18). Catalysed by succinyl-diaminopimelate desuccinylase: C694_01065.
8. LL-2,6-Diaminoheptanedioate <=> meso-2,6-Diaminoheptanedioate (R02735, EC 5.1.1.7). Catalysed by diaminopimelate epimerase: dapF (C694_02920).
9. meso-2,6-Diaminoheptanedioate => L-Lysine. meso-2,6-Diaminoheptanedioate <=> L-Lysine + CO2 (R00451, EC 4.1.1.20). Catalysed by diaminopimelate decarboxylase: C694_01465.

Further reactions
  meso-2,6-Diaminoheptanedioate => UDP-N-acetylmuramoyl-L-alanyl-gamma-D-glutamyl-meso-2,6-diaminopimelate. ATP + UDP-N-acetylmuramoyl-L-alanyl-D-glutamate + meso-2,6-Diaminoheptanedioate <=> ADP + Orthophosphate + UDP-N-acetylmuramoyl-L-alanyl-gamma-D-glutamyl-meso-2,6-diaminopimelate (R02788, EC 6.3.2.13). Catalysed by UDP-N-acetylmuramoyl-L-alanyl-D-glutamate--2,6-diaminopimelate ligase: murE (C694_07740).
  UDP-N-acetylmuramoyl-L-alanyl-gamma-D-glutamyl-meso-2,6-diaminopimelate => UDP-N-acetylmuramoyl-L-alanyl-D-glutamyl-6-carboxy-L-lysyl-D-alanyl-D-alanine. ATP + UDP-N-acetylmuramoyl-L-alanyl-gamma-D-glutamyl-meso-2,6-diaminopimelate + D-Alanyl-D-alanine <=> ADP + Orthophosphate + UDP-N-acetylmuramoyl-L-alanyl-D-glutamyl-6-carboxy-L-lysyl-D-alanyl-D-alanine (R04617, EC 6.3.2.10). Catalysed by UDP-N-acetylmuramoyl-tripeptide--D-alanyl-D-alanine ligase: C694_03800.
  L-Homoserine <=> L-Aspartate 4-semialdehyde. L-Homoserine + NAD+ <=> L-Aspartate 4-semialdehyde + NADH + H+ (R01773, EC 1.1.1.3). Catalysed by homoserine dehydrogenase: C694_04210.
  L-Homoserine <=> L-Aspartate 4-semialdehyde. L-Homoserine + NADP+ <=> L-Aspartate 4-semialdehyde + NADPH + H+ (R01775, EC 1.1.1.3). Catalysed by homoserine dehydrogenase: C694_04210.
